Organism: Zea mays
Source: MapMan bin assignment (MapMan store resource 537)

Genes assigned to this bin (3):
- Zm00001d019236
- LOC100192475 (import inner membrane translocase subunit TIM50)
- LOC100274327 (uncharacterized LOC100274327)

MapMan bin: Protein translocation > mitochondrion > inner mitochondrion membrane TIM translocation system > regulatory channel opening component Tim50
Identifier: 23.2.2.3
Parent bin: Protein translocation > mitochondrion > inner mitochondrion membrane TIM translocation system
